Organism: Gimibacter soli 6D33, genome GCF_028463845.1 (Alphaproteobacteria); 6 of 10 orthologous groups of one pathway present.

- ThrA, Homoserine dehydrogenase (COG0460; EC 1.1.1.3): PH603_RS11225 (WP_289502622.1, 433 aa)
  (1) L-homoserine + NAD(+) = L-aspartate 4-semialdehyde + NADH + H(+). (2) L-homoserine + NADP(+) = L-aspartate 4-semialdehyde + NADPH + H(+)
- MetC, Cystathionine gamma-synthase (COG0626; EC 2.5.1.48): PH603_RS02155 (WP_289504278.1, 402 aa), PH603_RS06185 (WP_289505147.1, 429 aa), PH603_RS11480 (WP_289502669.1, 399 aa)
  O-succinyl-L-homoserine + L-cysteine = L,L-cystathionine + succinate + H(+)
- MET2, Homoserine O-acetyltransferase (COG2021; EC 2.3.1.31): PH603_RS04170 (WP_289504694.1, 382 aa), PH603_RS05360 (WP_289504961.1, 392 aa)
  L-homoserine + acetyl-CoA = O-acetyl-L-homoserine + CoA
- MetH1, Methionine synthase I (cobalamin-dependent), methyltransferase domain (COG0646; EC 2.1.1.13): PH603_RS07130 (WP_289505356.1, 356 aa)
  (6S)-5-methyl-5,6,7,8-tetrahydrofolate + L-homocysteine = (6S)-5,6,7,8-tetrahydrofolate + L-methionine
- MetH2, Methionine synthase I, cobalamin-binding domain (COG1410; EC 2.1.1.13): PH603_RS07135 (WP_289505357.1, 875 aa)
  (6S)-5-methyl-5,6,7,8-tetrahydrofolate + L-homocysteine = (6S)-5,6,7,8-tetrahydrofolate + L-methionine
- MetK, S-adenosylmethionine synthetase (COG0192; EC 2.5.1.6): PH603_RS00255 (WP_289503907.1, 392 aa)
  L-methionine + ATP + H2O = S-adenosyl-L-methionine + phosphate + diphosphate
Not found in this genome: MetA (COG1897), MET17 (COG2873), MetE (COG0620), MetK2 (COG1812)

Pathway or system: Methionine biosynthesis.
